L-alanine degradation via dehydrogenase pathway in Streptomyces sparsogenes DSM 40356

Class: Amino-acid degradation. Proteins placed by automatic annotation (unreviewed entries).

Sub-pathway: NH(3) and pyruvate from L-alanine
Step 1 of 1: alanine dehydrogenase (EC 1.4.1.1). Genes: SPAR_21387 (A0A1R1SG65)
  L-alanine + NAD(+) + H2O = pyruvate + NH4(+) + NADH + H(+) [RHEA:18405]
